MapMan bin: RNA processing > messenger ribonucleoparticle (mRNP) export
Species: Elaeis guineensis
Database: MapMan bin assignment (PLAZA 5.0)
Identifier: 16.10
Parent bin: RNA processing
Child terms with annotated genes: RNA processing > messenger ribonucleoparticle (mRNP) export > TREX/THO mRNP trafficking complex (25); RNA processing > messenger ribonucleoparticle (mRNP) export > TREX-2 mRNP trafficking complex (7); RNA processing > messenger ribonucleoparticle (mRNP) export > mRNP remodeling (4)

RNA processing > messenger ribonucleoparticle (mRNP) export > TREX/THO mRNP trafficking complex (25):
- p5.00_sc00001_p0382
- p5.00_sc00003_p0067
- p5.00_sc00018_p0138
- p5.00_sc00019_p0006
- p5.00_sc00027_p0160
- p5.00_sc00028_p0090
- p5.00_sc00028_p0108
- p5.00_sc00036_p0131
- p5.00_sc00053_p0073
- p5.00_sc00069_p0107
- p5.00_sc00074_p0009
- p5.00_sc00074_p0055
- p5.00_sc00088_p0016
- p5.00_sc00099_p0073
- p5.00_sc00101_p0048
- p5.00_sc00103_p0007
- p5.00_sc00116_p0048
- p5.00_sc00121_p0103
- p5.00_sc00164_p0039
- p5.00_sc00166_p0041
- p5.00_sc00187_p0004
- p5.00_sc00220_p0026
- p5.00_sc00383_p0005
- p5.00_sc00512_p0004
- p5.00_sc01307_p0001

RNA processing > messenger ribonucleoparticle (mRNP) export > TREX-2 mRNP trafficking complex (7):
p5.00_sc00001_p0887 p5.00_sc00032_p0123 p5.00_sc00037_p0007 p5.00_sc00390_p0004 p5.00_sc00003_p0113 p5.00_sc00073_p0023 p5.00_sc00074_p0044

RNA processing > messenger ribonucleoparticle (mRNP) export > mRNP remodeling (4):
- p5.00_sc00004_p0425
- p5.00_sc00033_p0182
- p5.00_sc00195_p0014
- p5.00_sc00237_p0005
